A KEGG organism pathway
Organism: Rana temporaria (common frog) (Eukaryotes > Animals > Amphibians > Anura) (part 2 of 4)
Derived from the reference map by orthology, which does not show that the pathway is active here.

## Genes
  120911661: 5S ribosomal RNA [K01981]
  120911662: 5S ribosomal RNA [K01981]
  120911663: 5S ribosomal RNA [K01981]
  120911664: 5S ribosomal RNA [K01981]
  120911665: 5S ribosomal RNA [K01981]
  120911666: 5S ribosomal RNA [K01981]
  120911667: 5S ribosomal RNA [K01981]
  120911668: 5S ribosomal RNA [K01981]
  120911669: 5S ribosomal RNA [K01981]
  120911670: 5S ribosomal RNA [K01981]
  120911671: 5S ribosomal RNA [K01981]
  120911673: 5S ribosomal RNA [K01981]
  120911674: 5S ribosomal RNA [K01981]
  120911675: 5S ribosomal RNA [K01981]
  120911676: 5S ribosomal RNA [K01981]
  120911677: 5S ribosomal RNA [K01981]
  120911678: 5S ribosomal RNA [K01981]
  120911679: 5S ribosomal RNA [K01981]
  120911680: 5S ribosomal RNA [K01981]
  120911681: 5S ribosomal RNA [K01981]
  120911682: 5S ribosomal RNA [K01981]
  120911684: 5S ribosomal RNA [K01981]
  120911685: 5S ribosomal RNA [K01981]
  120911686: 5S ribosomal RNA [K01981]
  120911687: 5S ribosomal RNA [K01981]
  120911688: 5S ribosomal RNA [K01981]
  120911689: 5S ribosomal RNA [K01981]
  120911690: 5S ribosomal RNA [K01981]
  120911691: 5S ribosomal RNA [K01981]
  120911692: 5S ribosomal RNA [K01981]
  120911693: 5S ribosomal RNA [K01981]
  120911694: 5S ribosomal RNA [K01981]
  120911695: 5S ribosomal RNA [K01981]
  120911696: 5S ribosomal RNA [K01981]
  120911697: 5S ribosomal RNA [K01981]
  120911698: 5S ribosomal RNA [K01981]
  120911700: 5S ribosomal RNA [K01981]
  120911701: 5S ribosomal RNA [K01981]
  120911702: 5S ribosomal RNA [K01981]
  120911703: 5S ribosomal RNA [K01981]
  120911704: 5S ribosomal RNA [K01981]
  120911705: 5S ribosomal RNA [K01981]
  120911706: 5S ribosomal RNA [K01981]
  120911707: 5S ribosomal RNA [K01981]
  120911708: 5S ribosomal RNA [K01981]
  120911709: 5S ribosomal RNA [K01981]
  120911710: 5S ribosomal RNA [K01981]
  120911711: 5S ribosomal RNA [K01981]
  120911712: 5S ribosomal RNA [K01981]
  120911713: 5S ribosomal RNA [K01981]
  120911714: 5S ribosomal RNA [K01981]
  120911716: 5S ribosomal RNA [K01981]
  120911717: 5S ribosomal RNA [K01981]
  120911718: 5S ribosomal RNA [K01981]
  120911719: 5S ribosomal RNA [K01981]
  120911720: 5S ribosomal RNA [K01981]
  120911721: 5S ribosomal RNA [K01981]
  120911722: 5S ribosomal RNA [K01981]
  120911723: 5S ribosomal RNA [K01981]
  120911724: 5S ribosomal RNA [K01981]
  120911725: 5S ribosomal RNA [K01981]
  120911726: 5S ribosomal RNA [K01981]
  120911727: 5S ribosomal RNA [K01981]
  120911728: 5S ribosomal RNA [K01981]
  120911729: 5S ribosomal RNA [K01981]
  120911730: 5S ribosomal RNA [K01981]
  120911731: 5S ribosomal RNA [K01981]
  120911732: 5S ribosomal RNA [K01981]
  120911733: 5S ribosomal RNA [K01981]
  120911734: 5S ribosomal RNA [K01981]
  120911735: 5S ribosomal RNA [K01981]
  120911736: 5S ribosomal RNA [K01981]
  120911737: 5S ribosomal RNA [K01981]
  120911738: 5S ribosomal RNA [K01981]
  120911739: 5S ribosomal RNA [K01981]
  120911740: 5S ribosomal RNA [K01981]
  120911741: 5S ribosomal RNA [K01981]
  120911742: 5S ribosomal RNA [K01981]
  120911743: 5S ribosomal RNA [K01981]
  120911744: 5S ribosomal RNA [K01981]
  120911745: 5S ribosomal RNA [K01981]
  120911746: 5S ribosomal RNA [K01981]
  120911747: 5S ribosomal RNA [K01981]
  120911748: 5S ribosomal RNA [K01981]
  120911749: 5S ribosomal RNA [K01981]
  120911750: 5S ribosomal RNA [K01981]
  120911751: 5S ribosomal RNA [K01981]
  120911752: 5S ribosomal RNA [K01981]
  120911753: 5S ribosomal RNA [K01981]
  120911754: 5S ribosomal RNA [K01981]
  120911755: 5S ribosomal RNA [K01981]
  120911756: 5S ribosomal RNA [K01981]
  120911757: 5S ribosomal RNA [K01981]
  120911758: 5S ribosomal RNA [K01981]
  120911759: 5S ribosomal RNA [K01981]
  120911760: 5S ribosomal RNA [K01981]
  120911761: 5S ribosomal RNA [K01981]
  120911762: 5S ribosomal RNA [K01981]
  120911763: 5S ribosomal RNA [K01981]
  120911764: 5S ribosomal RNA [K01981]
  120911765: 5S ribosomal RNA [K01981]
  120911766: 5S ribosomal RNA [K01981]
  120911767: 5S ribosomal RNA [K01981]
  120911768: 5S ribosomal RNA [K01981]
  120911769: 5S ribosomal RNA [K01981]
  120911770: 5S ribosomal RNA [K01981]
  120911771: 5S ribosomal RNA [K01981]
  120911772: 5S ribosomal RNA [K01981]
  120911773: 5S ribosomal RNA [K01981]
  120911774: 5S ribosomal RNA [K01981]
  120911775: 5S ribosomal RNA [K01981]
  120911776: 5S ribosomal RNA [K01981]
  120911777: 5S ribosomal RNA [K01981]
  120911778: 5S ribosomal RNA [K01981]
  120911779: 5S ribosomal RNA [K01981]
  120911780: 5S ribosomal RNA [K01981]
  120911781: 5S ribosomal RNA [K01981]
  120911782: 5S ribosomal RNA [K01981]
  120911783: 5S ribosomal RNA [K01981]
  120911784: 5S ribosomal RNA [K01981]
  120911785: 5S ribosomal RNA [K01981]
  120911786: 5S ribosomal RNA [K01981]
  120911787: 5S ribosomal RNA [K01981]
  120911788: 5S ribosomal RNA [K01981]
  120911789: 5S ribosomal RNA [K01981]
  120911790: 5S ribosomal RNA [K01981]
  120911791: 5S ribosomal RNA [K01981]
  120911792: 5S ribosomal RNA [K01981]
  120911793: 5S ribosomal RNA [K01981]
  120911794: 5S ribosomal RNA [K01981]
  120911795: 5S ribosomal RNA [K01981]
  120911796: 5S ribosomal RNA [K01981]
  120911797: 5S ribosomal RNA [K01981]
  120911798: 5S ribosomal RNA [K01981]
  120911799: 5S ribosomal RNA [K01981]
  120911800: 5S ribosomal RNA [K01981]
  120911801: 5S ribosomal RNA [K01981]
  120911802: 5S ribosomal RNA [K01981]
  120911803: 5S ribosomal RNA [K01981]
  120911804: 5S ribosomal RNA [K01981]
  120911805: 5S ribosomal RNA [K01981]
  120911806: 5S ribosomal RNA [K01981]
  120911807: 5S ribosomal RNA [K01981]
  120911808: 5S ribosomal RNA [K01981]
  120911809: 5S ribosomal RNA [K01981]
  120911810: 5S ribosomal RNA [K01981]
  120911811: 5S ribosomal RNA [K01981]
  120911812: 5S ribosomal RNA [K01981]
  120911813: 5S ribosomal RNA [K01981]
  120911814: 5S ribosomal RNA [K01981]
  120911815: 5S ribosomal RNA [K01981]
  120911816: 5S ribosomal RNA [K01981]
  120911817: 5S ribosomal RNA [K01981]
  120911818: 5S ribosomal RNA [K01981]
  120911819: 5S ribosomal RNA [K01981]
  120911820: 5S ribosomal RNA [K01981]
  120911821: 5S ribosomal RNA [K01981]
  120911822: 5S ribosomal RNA [K01981]
  120911823: 5S ribosomal RNA [K01981]
  120911824: 5S ribosomal RNA [K01981]
  120911825: 5S ribosomal RNA [K01981]
  120911826: 5S ribosomal RNA [K01981]
  120911827: 5S ribosomal RNA [K01981]
  120911828: 5S ribosomal RNA [K01981]
  120911829: 5S ribosomal RNA [K01981]
  120911830: 5S ribosomal RNA [K01981]
  120911831: 5S ribosomal RNA [K01981]
  120911832: 5S ribosomal RNA [K01981]
  120911833: 5S ribosomal RNA [K01981]
  120911834: 5S ribosomal RNA [K01981]
  120911835: 5S ribosomal RNA [K01981]
  120911837: 5S ribosomal RNA [K01981]
  120911838: 5S ribosomal RNA [K01981]
  120911839: 5S ribosomal RNA [K01981]
  120911840: 5S ribosomal RNA [K01981]
  120911841: 5S ribosomal RNA [K01981]
  120911842: 5S ribosomal RNA [K01981]
  120911843: 5S ribosomal RNA [K01981]
  120911844: 5S ribosomal RNA [K01981]
  120911845: 5S ribosomal RNA [K01981]
  120911846: 5S ribosomal RNA [K01981]
  120911847: 5S ribosomal RNA [K01981]
  120911848: 5S ribosomal RNA [K01981]
  120911849: 5S ribosomal RNA [K01981]
  120911850: 5S ribosomal RNA [K01981]
  120911851: 5S ribosomal RNA [K01981]
  120911852: 5S ribosomal RNA [K01981]
  120911853: 5S ribosomal RNA [K01981]
  120911854: 5S ribosomal RNA [K01981]
  120911855: 5S ribosomal RNA [K01981]
  120911856: 5S ribosomal RNA [K01981]
  120911857: 5S ribosomal RNA [K01981]
  120911858: 5S ribosomal RNA [K01981]
  120911859: 5S ribosomal RNA [K01981]
  120911860: 5S ribosomal RNA [K01981]
  120911861: 5S ribosomal RNA [K01981]
  120911862: 5S ribosomal RNA [K01981]
  120911863: 5S ribosomal RNA [K01981]
  120911864: 5S ribosomal RNA [K01981]
  120911865: 5S ribosomal RNA [K01981]
  120911866: 5S ribosomal RNA [K01981]
  120911867: 5S ribosomal RNA [K01981]
  120911868: 5S ribosomal RNA [K01981]
  120911869: 5S ribosomal RNA [K01981]
  120911870: 5S ribosomal RNA [K01981]
  120911871: 5S ribosomal RNA [K01981]
  120911872: 5S ribosomal RNA [K01981]
  120911873: 5S ribosomal RNA [K01981]
  120911874: 5S ribosomal RNA [K01981]
  120911875: 5S ribosomal RNA [K01981]
  120911876: 5S ribosomal RNA [K01981]
  120911877: 5S ribosomal RNA [K01981]
  120911878: 5S ribosomal RNA [K01981]
  120911879: 5S ribosomal RNA [K01981]
  120911880: 5S ribosomal RNA [K01981]
  120911881: 5S ribosomal RNA [K01981]
  120911882: 5S ribosomal RNA [K01981]
  120911883: 5S ribosomal RNA [K01981]
  120911884: 5S ribosomal RNA [K01981]
  120911885: 5S ribosomal RNA [K01981]
  120911886: 5S ribosomal RNA [K01981]
  120911887: 5S ribosomal RNA [K01981]
  120911888: 5S ribosomal RNA [K01981]
  120911889: 5S ribosomal RNA [K01981]
  120911890: 5S ribosomal RNA [K01981]
  120911891: 5S ribosomal RNA [K01981]
  120911892: 5S ribosomal RNA [K01981]
  120911893: 5S ribosomal RNA [K01981]
  120911894: 5S ribosomal RNA [K01981]
  120911895: 5S ribosomal RNA [K01981]
  120911896: 5S ribosomal RNA [K01981]
  120911897: 5S ribosomal RNA [K01981]
  120911898: 5S ribosomal RNA [K01981]
  120911899: 5S ribosomal RNA [K01981]
  120911900: 5S ribosomal RNA [K01981]
  120911901: 5S ribosomal RNA [K01981]
  120911902: 5S ribosomal RNA [K01981]
  120911903: 5S ribosomal RNA [K01981]
  120911904: 5S ribosomal RNA [K01981]
  120911905: 5S ribosomal RNA [K01981]
  120911906: 5S ribosomal RNA [K01981]
  120911907: 5S ribosomal RNA [K01981]
  120911908: 5S ribosomal RNA [K01981]
  120911909: 5S ribosomal RNA [K01981]
  120911910: 5S ribosomal RNA [K01981]
  120911911: 5S ribosomal RNA [K01981]
  120911912: 5S ribosomal RNA [K01981]
  120911913: 5S ribosomal RNA [K01981]
  120911914: 5S ribosomal RNA [K01981]
  120911915: 5S ribosomal RNA [K01981]
  120911916: 5S ribosomal RNA [K01981]
  120911918: 5S ribosomal RNA [K01981]
  120911919: 5S ribosomal RNA [K01981]
  120911920: 5S ribosomal RNA [K01981]
  120911921: 5S ribosomal RNA [K01981]
  120911922: 5S ribosomal RNA [K01981]
  120911923: 5S ribosomal RNA [K01981]
  120911924: 5S ribosomal RNA [K01981]
  120911925: 5S ribosomal RNA [K01981]
  120911926: 5S ribosomal RNA [K01981]
  120911927: 5S ribosomal RNA [K01981]
  120911928: 5S ribosomal RNA [K01981]
  120911929: 5S ribosomal RNA [K01981]
  120911930: 5S ribosomal RNA [K01981]
  120911931: 5S ribosomal RNA [K01981]
  120911932: 5S ribosomal RNA [K01981]
  120911934: 5S ribosomal RNA [K01981]
  120911935: 5S ribosomal RNA [K01981]
  120911936: 5S ribosomal RNA [K01981]
  120911937: 5S ribosomal RNA [K01981]
  120911938: 5S ribosomal RNA [K01981]
  120911939: 5S ribosomal RNA [K01981]
  120911940: 5S ribosomal RNA [K01981]
  120911941: 5S ribosomal RNA [K01981]
  120911942: 5S ribosomal RNA [K01981]
  120911943: 5S ribosomal RNA [K01981]
  120911944: 5S ribosomal RNA [K01981]
  120911945: 5S ribosomal RNA [K01981]
  120911946: 5S ribosomal RNA [K01981]
  120911947: 5S ribosomal RNA [K01981]
  120911948: 5S ribosomal RNA [K01981]
  120911949: 5S ribosomal RNA [K01981]
  120911950: 5S ribosomal RNA [K01981]
  120911951: 5S ribosomal RNA [K01981]
  120911952: 5S ribosomal RNA [K01981]
  120911953: 5S ribosomal RNA [K01981]
  120911954: 5S ribosomal RNA [K01981]
  120911955: 5S ribosomal RNA [K01981]
  120911956: 5S ribosomal RNA [K01981]
  120911957: 5S ribosomal RNA [K01981]
  120911958: 5S ribosomal RNA [K01981]
  120911960: 5S ribosomal RNA [K01981]
  120911961: 5S ribosomal RNA [K01981]
  120911962: 5S ribosomal RNA [K01981]
  120911963: 5S ribosomal RNA [K01981]
  120911964: 5S ribosomal RNA [K01981]
  120911965: 5S ribosomal RNA [K01981]
  120911966: 5S ribosomal RNA [K01981]
  120911967: 5S ribosomal RNA [K01981]
  120911968: 5S ribosomal RNA [K01981]
  120911969: 5S ribosomal RNA [K01981]
  120911970: 5S ribosomal RNA [K01981]
  120911971: 5S ribosomal RNA [K01981]
  120911972: 5S ribosomal RNA [K01981]
  120911973: 5S ribosomal RNA [K01981]
  120911974: 5S ribosomal RNA [K01981]
  120911975: 5S ribosomal RNA [K01981]
  120911976: 5S ribosomal RNA [K01981]
  120911977: 5S ribosomal RNA [K01981]
  120911978: 5S ribosomal RNA [K01981]
  120911979: 5S ribosomal RNA [K01981]
  120911980: 5S ribosomal RNA [K01981]
  120911981: 5S ribosomal RNA [K01981]
  120911982: 5S ribosomal RNA [K01981]
  120911983: 5S ribosomal RNA [K01981]
  120911984: 5S ribosomal RNA [K01981]
  120911985: 5S ribosomal RNA [K01981]
  120911986: 5S ribosomal RNA [K01981]
  120911987: 5S ribosomal RNA [K01981]
  120911988: 5S ribosomal RNA [K01981]
  120911989: 5S ribosomal RNA [K01981]
  120911990: 5S ribosomal RNA [K01981]
  120911991: 5S ribosomal RNA [K01981]
  120911992: 5S ribosomal RNA [K01981]
  120911993: 5S ribosomal RNA [K01981]
  120911994: 5S ribosomal RNA [K01981]
  120911996: 5S ribosomal RNA [K01981]
  120911997: 5S ribosomal RNA [K01981]
  120911998: 5S ribosomal RNA [K01981]
  120911999: 5S ribosomal RNA [K01981]
  120912000: 5S ribosomal RNA [K01981]
  120912001: 5S ribosomal RNA [K01981]
  120912002: 5S ribosomal RNA [K01981]
  120912003: 5S ribosomal RNA [K01981]
  120912004: 5S ribosomal RNA [K01981]
  120912005: 5S ribosomal RNA [K01981]
  120912006: 5S ribosomal RNA [K01981]
  120912007: 5S ribosomal RNA [K01981]
  120912008: 5S ribosomal RNA [K01981]
  120912009: 5S ribosomal RNA [K01981]
  120912010: 5S ribosomal RNA [K01981]
  120912012: 5S ribosomal RNA [K01981]
  120912013: 5S ribosomal RNA [K01981]
  120912014: 5S ribosomal RNA [K01981]
  120912015: 5S ribosomal RNA [K01981]
  120912016: 5S ribosomal RNA [K01981]
  120912017: 5S ribosomal RNA [K01981]
  120912018: 5S ribosomal RNA [K01981]
  120912019: 5S ribosomal RNA [K01981]
  120912020: 5S ribosomal RNA [K01981]
  120912021: 5S ribosomal RNA [K01981]
  120912022: 5S ribosomal RNA [K01981]
  120912023: 5S ribosomal RNA [K01981]
  120912024: 5S ribosomal RNA [K01981]
  120912025: 5S ribosomal RNA [K01981]
  120912026: 5S ribosomal RNA [K01981]
  120912028: 5S ribosomal RNA [K01981]
  120912029: 5S ribosomal RNA [K01981]
  120912030: 5S ribosomal RNA [K01981]
  120912031: 5S ribosomal RNA [K01981]
  120912032: 5S ribosomal RNA [K01981]
  120912033: 5S ribosomal RNA [K01981]
  120912034: 5S ribosomal RNA [K01981]
  120912035: 5S ribosomal RNA [K01981]
  120912036: 5S ribosomal RNA [K01981]
  120912037: 5S ribosomal RNA [K01981]
  120912038: 5S ribosomal RNA [K01981]
  120912039: 5S ribosomal RNA [K01981]
  120912040: 5S ribosomal RNA [K01981]
  120912041: 5S ribosomal RNA [K01981]
  120912042: 5S ribosomal RNA [K01981]
  120912043: 5S ribosomal RNA [K01981]
  120912044: 5S ribosomal RNA [K01981]
  120912045: 5S ribosomal RNA [K01981]
  120912046: 5S ribosomal RNA [K01981]
  120912047: 5S ribosomal RNA [K01981]
  120912048: 5S ribosomal RNA [K01981]
  120912049: 5S ribosomal RNA [K01981]
  120912050: 5S ribosomal RNA [K01981]
  120912051: 5S ribosomal RNA [K01981]
  120912052: 5S ribosomal RNA [K01981]
  120912054: 5S ribosomal RNA [K01981]
  120912055: 5S ribosomal RNA [K01981]
  120912056: 5S ribosomal RNA [K01981]
  120912057: 5S ribosomal RNA [K01981]
  120912058: 5S ribosomal RNA [K01981]
  120912059: 5S ribosomal RNA [K01981]
  120912060: 5S ribosomal RNA [K01981]
  120912061: 5S ribosomal RNA [K01981]
  120912062: 5S ribosomal RNA [K01981]
  120912063: 5S ribosomal RNA [K01981]
  120912064: 5S ribosomal RNA [K01981]
  120912065: 5S ribosomal RNA [K01981]
  120912066: 5S ribosomal RNA [K01981]
  120912067: 5S ribosomal RNA [K01981]
  120912068: 5S ribosomal RNA [K01981]
  120912070: 5S ribosomal RNA [K01981]
  120912071: 5S ribosomal RNA [K01981]
  120912072: 5S ribosomal RNA [K01981]
  120912073: 5S ribosomal RNA [K01981]
  120912074: 5S ribosomal RNA [K01981]
  120912075: 5S ribosomal RNA [K01981]
  120912076: 5S ribosomal RNA [K01981]
  120912077: 5S ribosomal RNA [K01981]
  120912078: 5S ribosomal RNA [K01981]
  120912079: 5S ribosomal RNA [K01981]
  120912080: 5S ribosomal RNA [K01981]
  120912081: 5S ribosomal RNA [K01981]
  120912082: 5S ribosomal RNA [K01981]
  120912083: 5S ribosomal RNA [K01981]
  120912084: 5S ribosomal RNA [K01981]
  120912086: 5S ribosomal RNA [K01981]
  120912087: 5S ribosomal RNA [K01981]
  120912088: 5S ribosomal RNA [K01981]
  120912089: 5S ribosomal RNA [K01981]
  120912090: 5S ribosomal RNA [K01981]
  120912091: 5S ribosomal RNA [K01981]
  120912092: 5S ribosomal RNA [K01981]
  120912093: 5S ribosomal RNA [K01981]
  120912094: 5S ribosomal RNA [K01981]
  120912095: 5S ribosomal RNA [K01981]
  120912096: 5S ribosomal RNA [K01981]
  120912097: 5S ribosomal RNA [K01981]
  120912098: 5S ribosomal RNA [K01981]
  120912099: 5S ribosomal RNA [K01981]
  120912100: 5S ribosomal RNA [K01981]
  120912101: 5S ribosomal RNA [K01981]
  120912102: 5S ribosomal RNA [K01981]
  120912103: 5S ribosomal RNA [K01981]
  120912104: 5S ribosomal RNA [K01981]
  120912105: 5S ribosomal RNA [K01981]
  120912106: 5S ribosomal RNA [K01981]
  120912107: 5S ribosomal RNA [K01981]
  120912108: 5S ribosomal RNA [K01981]
  120912109: 5S ribosomal RNA [K01981]
  120912110: 5S ribosomal RNA [K01981]
  120912111: 5S ribosomal RNA [K01981]
  120912112: 5S ribosomal RNA [K01981]
  120912113: 5S ribosomal RNA [K01981]
  120912114: 5S ribosomal RNA [K01981]
  120912115: 5S ribosomal RNA [K01981]
  120912116: 5S ribosomal RNA [K01981]
  120912117: 5S ribosomal RNA [K01981]
  120912118: 5S ribosomal RNA [K01981]
  120912119: 5S ribosomal RNA [K01981]
  120912120: 5S ribosomal RNA [K01981]
  120912121: 5S ribosomal RNA [K01981]
  120912122: 5S ribosomal RNA [K01981]
  120912123: 5S ribosomal RNA [K01981]
  120912124: 5S ribosomal RNA [K01981]
  120912125: 5S ribosomal RNA [K01981]
  120912126: 5S ribosomal RNA [K01981]
  120912127: 5S ribosomal RNA [K01981]
  120912128: 5S ribosomal RNA [K01981]
  120912129: 5S ribosomal RNA [K01981]
  120912130: 5S ribosomal RNA [K01981]
  120912132: 5S ribosomal RNA [K01981]
  120912133: 5S ribosomal RNA [K01981]
  120912134: 5S ribosomal RNA [K01981]
  120912135: 5S ribosomal RNA [K01981]
  120912136: 5S ribosomal RNA [K01981]
  120912137: 5S ribosomal RNA [K01981]
  120912138: 5S ribosomal RNA [K01981]
  120912139: 5S ribosomal RNA [K01981]
  120912140: 5S ribosomal RNA [K01981]
  120912141: 5S ribosomal RNA [K01981]
  120912142: 5S ribosomal RNA [K01981]
  120912143: 5S ribosomal RNA [K01981]
  120912144: 5S ribosomal RNA [K01981]
  120912145: 5S ribosomal RNA [K01981]
  120912146: 5S ribosomal RNA [K01981]
  120912148: 5S ribosomal RNA [K01981]
  120912149: 5S ribosomal RNA [K01981]
  120912150: 5S ribosomal RNA [K01981]
  120912151: 5S ribosomal RNA [K01981]
  120912152: 5S ribosomal RNA [K01981]
  120912153: 5S ribosomal RNA [K01981]
  120912154: 5S ribosomal RNA [K01981]
  120912155: 5S ribosomal RNA [K01981]
  120912156: 5S ribosomal RNA [K01981]
  120912157: 5S ribosomal RNA [K01981]
  120912158: 5S ribosomal RNA [K01981]
  120912159: 5S ribosomal RNA [K01981]
  120912160: 5S ribosomal RNA [K01981]
  120912161: 5S ribosomal RNA [K01981]
  120912162: 5S ribosomal RNA [K01981]
  120912164: 5S ribosomal RNA [K01981]
  120912165: 5S ribosomal RNA [K01981]
  120912166: 5S ribosomal RNA [K01981]
  120912167: 5S ribosomal RNA [K01981]
  120912168: 5S ribosomal RNA [K01981]
  120912169: 5S ribosomal RNA [K01981]
  120912170: 5S ribosomal RNA [K01981]
  120912171: 5S ribosomal RNA [K01981]
  120912172: 5S ribosomal RNA [K01981]
  120912173: 5S ribosomal RNA [K01981]
  120912174: 5S ribosomal RNA [K01981]
  120912175: 5S ribosomal RNA [K01981]
  120912176: 5S ribosomal RNA [K01981]
  120912177: 5S ribosomal RNA [K01981]
  120912178: 5S ribosomal RNA [K01981]
  120912179: 5S ribosomal RNA [K01981]
  120912180: 5S ribosomal RNA [K01981]
  120912181: 5S ribosomal RNA [K01981]
  120912182: 5S ribosomal RNA [K01981]
  120912183: 5S ribosomal RNA [K01981]
  120912184: 5S ribosomal RNA [K01981]
  120912185: 5S ribosomal RNA [K01981]
  120912186: 5S ribosomal RNA [K01981]
  120912187: 5S ribosomal RNA [K01981]
  120912188: 5S ribosomal RNA [K01981]
  120912190: 5S ribosomal RNA [K01981]
  120912191: 5S ribosomal RNA [K01981]
  120912192: 5S ribosomal RNA [K01981]
  120912193: 5S ribosomal RNA [K01981]
  120912194: 5S ribosomal RNA [K01981]
  120912195: 5S ribosomal RNA [K01981]
  120912196: 5S ribosomal RNA [K01981]
  120912197: 5S ribosomal RNA [K01981]
  120912198: 5S ribosomal RNA [K01981]
  120912199: 5S ribosomal RNA [K01981]
  120912200: 5S ribosomal RNA [K01981]
  120912201: 5S ribosomal RNA [K01981]
  120912202: 5S ribosomal RNA [K01981]
  120912203: 5S ribosomal RNA [K01981]
  120912204: 5S ribosomal RNA [K01981]
  120912205: 5S ribosomal RNA [K01981]
  120912206: 5S ribosomal RNA [K01981]
  120912207: 5S ribosomal RNA [K01981]
  120912208: 5S ribosomal RNA [K01981]
  120912209: 5S ribosomal RNA [K01981]
  120912210: 5S ribosomal RNA [K01981]
  120912211: 5S ribosomal RNA [K01981]
  120912212: 5S ribosomal RNA [K01981]
  120912213: 5S ribosomal RNA [K01981]
  120912214: 5S ribosomal RNA [K01981]
  120912216: 5S ribosomal RNA [K01981]
  120912217: 5S ribosomal RNA [K01981]
  120912218: 5S ribosomal RNA [K01981]
  120912219: 5S ribosomal RNA [K01981]
  120912220: 5S ribosomal RNA [K01981]
  120912221: 5S ribosomal RNA [K01981]
  120912222: 5S ribosomal RNA [K01981]
  120912223: 5S ribosomal RNA [K01981]
  120912224: 5S ribosomal RNA [K01981]
  120912225: 5S ribosomal RNA [K01981]
  120912226: 5S ribosomal RNA [K01981]
  120912227: 5S ribosomal RNA [K01981]
  120912228: 5S ribosomal RNA [K01981]
  120912229: 5S ribosomal RNA [K01981]
  120912230: 5S ribosomal RNA [K01981]
  120912231: 5S ribosomal RNA [K01981]
  120912232: 5S ribosomal RNA [K01981]
  120912233: 5S ribosomal RNA [K01981]
  120912234: 5S ribosomal RNA [K01981]
  120912235: 5S ribosomal RNA [K01981]
  120912236: 5S ribosomal RNA [K01981]
  120912237: 5S ribosomal RNA [K01981]
  120912238: 5S ribosomal RNA [K01981]
  120912239: 5S ribosomal RNA [K01981]
  120912240: 5S ribosomal RNA [K01981]
  120912241: 5S ribosomal RNA [K01981]
  120912242: 5S ribosomal RNA [K01981]
  120912243: 5S ribosomal RNA [K01981]
  120912244: 5S ribosomal RNA [K01981]
  120912245: 5S ribosomal RNA [K01981]
  120912246: 5S ribosomal RNA [K01981]
  120912247: 5S ribosomal RNA [K01981]
  120912248: 5S ribosomal RNA [K01981]
  120912249: 5S ribosomal RNA [K01981]
  120912250: 5S ribosomal RNA [K01981]
  120912251: 5S ribosomal RNA [K01981]
  120912252: 5S ribosomal RNA [K01981]
  120912253: 5S ribosomal RNA [K01981]
  120912254: 5S ribosomal RNA [K01981]
  120912255: 5S ribosomal RNA [K01981]
  120912256: 5S ribosomal RNA [K01981]
  120912257: 5S ribosomal RNA [K01981]
  120912258: 5S ribosomal RNA [K01981]
  120912259: 5S ribosomal RNA [K01981]
  120912260: 5S ribosomal RNA [K01981]
  120912261: 5S ribosomal RNA [K01981]
  120912262: 5S ribosomal RNA [K01981]
  120912263: 5S ribosomal RNA [K01981]
  120912264: 5S ribosomal RNA [K01981]
  120912265: 5S ribosomal RNA [K01981]
  120912266: 5S ribosomal RNA [K01981]
  120912267: 5S ribosomal RNA [K01981]
  120912268: 5S ribosomal RNA [K01981]
  120912269: 5S ribosomal RNA [K01981]
  120912270: 5S ribosomal RNA [K01981]
  120912271: 5S ribosomal RNA [K01981]
  120912272: 5S ribosomal RNA [K01981]
  120912273: 5S ribosomal RNA [K01981]
  120912274: 5S ribosomal RNA [K01981]
  120912275: 5S ribosomal RNA [K01981]
  120912276: 5S ribosomal RNA [K01981]
  120912277: 5S ribosomal RNA [K01981]
  120912278: 5S ribosomal RNA [K01981]
  120912279: 5S ribosomal RNA [K01981]
  120912280: 5S ribosomal RNA [K01981]
  120912281: 5S ribosomal RNA [K01981]
  120912282: 5S ribosomal RNA [K01981]
  120912283: 5S ribosomal RNA [K01981]
  120912284: 5S ribosomal RNA [K01981]
  120912285: 5S ribosomal RNA [K01981]
  120912297: 5S ribosomal RNA [K01981]
  120912308: 5S ribosomal RNA [K01981]
  120912320: 5S ribosomal RNA [K01981]
  120912326: 5S ribosomal RNA [K01981]
  120912332: 5S ribosomal RNA [K01981]
  120912344: 5S ribosomal RNA [K01981]
  120912355: 5S ribosomal RNA [K01981]
  120912366: 5S ribosomal RNA [K01981]
  120912377: 5S ribosomal RNA [K01981]
  120912389: 5S ribosomal RNA [K01981]
  120912401: 5S ribosomal RNA [K01981]
  120912412: 5S ribosomal RNA [K01981]
  120912423: 5S ribosomal RNA [K01981]
  120912434: 5S ribosomal RNA [K01981]
  120912440: 5S ribosomal RNA [K01981]
  120912446: 5S ribosomal RNA [K01981]
  120912451: 5S ribosomal RNA [K01981]
  120912452: 5S ribosomal RNA [K01981]
  120912453: 5S ribosomal RNA [K01981]
  120912454: 5S ribosomal RNA [K01981]
  120912455: 5S ribosomal RNA [K01981]
  120912457: 5S ribosomal RNA [K01981]
  120912458: 5S ribosomal RNA [K01981]
  120912459: 5S ribosomal RNA [K01981]
  120912460: 5S ribosomal RNA [K01981]
  120912464: 5S ribosomal RNA [K01981]
  120912470: 5S ribosomal RNA [K01981]
  120912481: 5S ribosomal RNA [K01981]
  120912492: 5S ribosomal RNA [K01981]
  120912503: 5S ribosomal RNA [K01981]
  120912513: 5S ribosomal RNA [K01981]
  120912524: 5S ribosomal RNA [K01981]
  120912534: 5S ribosomal RNA [K01981]
  120912545: 5S ribosomal RNA [K01981]
  120912555: 5S ribosomal RNA [K01981]
  120912563: 5S ribosomal RNA [K01981]
  120912569: 5S ribosomal RNA [K01981]
  120912575: 5S ribosomal RNA [K01981]
  120912586: 5S ribosomal RNA [K01981]
  120912598: 5S ribosomal RNA [K01981]
  120912611: 5S ribosomal RNA [K01981]
  120912622: 5S ribosomal RNA [K01981]
  120912628: 5S ribosomal RNA [K01981]
  120912634: 5S ribosomal RNA [K01981]
  120912635: 5S ribosomal RNA [K01981]
  120912636: 5S ribosomal RNA [K01981]
  120912637: 5S ribosomal RNA [K01981]
  120912638: 5S ribosomal RNA [K01981]
  120912639: 5S ribosomal RNA [K01981]
  120912640: 5S ribosomal RNA [K01981]
  120912641: 5S ribosomal RNA [K01981]
  120912642: 5S ribosomal RNA [K01981]
  120912643: 5S ribosomal RNA [K01981]
  120912644: 5S ribosomal RNA [K01981]
  120912646: 5S ribosomal RNA [K01981]
  120912647: 5S ribosomal RNA [K01981]
  120912648: 5S ribosomal RNA [K01981]
  120912649: 5S ribosomal RNA [K01981]
  120912650: 5S ribosomal RNA [K01981]
  120912651: 5S ribosomal RNA [K01981]
  120912652: 5S ribosomal RNA [K01981]
  120912653: 5S ribosomal RNA [K01981]
  120912654: 5S ribosomal RNA [K01981]
  120912655: 5S ribosomal RNA [K01981]
  120912656: 5S ribosomal RNA [K01981]
  120912657: 5S ribosomal RNA [K01981]
  120912658: 5S ribosomal RNA [K01981]
  120912659: 5S ribosomal RNA [K01981]
  120912660: 5S ribosomal RNA [K01981]
  120912661: 5S ribosomal RNA [K01981]
  120912662: 5S ribosomal RNA [K01981]
  120912663: 5S ribosomal RNA [K01981]
  120912664: 5S ribosomal RNA [K01981]
  120912665: 5S ribosomal RNA [K01981]
  120912666: 5S ribosomal RNA [K01981]
  120912667: 5S ribosomal RNA [K01981]
  120912668: 5S ribosomal RNA [K01981]
  120912669: 5S ribosomal RNA [K01981]
  120912670: 5S ribosomal RNA [K01981]
  120912671: 5S ribosomal RNA [K01981]
  120912672: 5S ribosomal RNA [K01981]
  120912673: 5S ribosomal RNA [K01981]
  120912674: 5S ribosomal RNA [K01981]
  120912675: 5S ribosomal RNA [K01981]
  120912676: 5S ribosomal RNA [K01981]
  120912677: 5S ribosomal RNA [K01981]
  120912678: 5S ribosomal RNA [K01981]
  120912679: 5S ribosomal RNA [K01981]
  120912680: 5S ribosomal RNA [K01981]
  120912681: 5S ribosomal RNA [K01981]
  120912682: 5S ribosomal RNA [K01981]
  120912683: 5S ribosomal RNA [K01981]
  120912684: 5S ribosomal RNA [K01981]
  120912685: 5S ribosomal RNA [K01981]
  120912686: 5S ribosomal RNA [K01981]
  120912687: 5S ribosomal RNA [K01981]
  120912688: 5S ribosomal RNA [K01981]
  120912689: 5S ribosomal RNA [K01981]
  120912690: 5S ribosomal RNA [K01981]
  120912691: 5S ribosomal RNA [K01981]
  120912692: 5S ribosomal RNA [K01981]
  120912693: 5S ribosomal RNA [K01981]
  120912694: 5S ribosomal RNA [K01981]
  120912695: 5S ribosomal RNA [K01981]
  120912696: 5S ribosomal RNA [K01981]
  120912697: 5S ribosomal RNA [K01981]
  120912698: 5S ribosomal RNA [K01981]
  120912699: 5S ribosomal RNA [K01981]
  120912700: 5S ribosomal RNA [K01981]
  120912701: 5S ribosomal RNA [K01981]
  120912702: 5S ribosomal RNA [K01981]
  120912703: 5S ribosomal RNA [K01981]
  120912704: 5S ribosomal RNA [K01981]
  120912705: 5S ribosomal RNA [K01981]
  120912706: 5S ribosomal RNA [K01981]
  120912707: 5S ribosomal RNA [K01981]
  120912708: 5S ribosomal RNA [K01981]
  120912709: 5S ribosomal RNA [K01981]
  120912710: 5S ribosomal RNA [K01981]
  120912712: 5S ribosomal RNA [K01981]
  120912713: 5S ribosomal RNA [K01981]
  120912714: 5S ribosomal RNA [K01981]
  120912715: 5S ribosomal RNA [K01981]
  120912716: 5S ribosomal RNA [K01981]
  120912717: 5S ribosomal RNA [K01981]
  120912718: 5S ribosomal RNA [K01981]
  120912719: 5S ribosomal RNA [K01981]
  120912720: 5S ribosomal RNA [K01981]
  120912721: 5S ribosomal RNA [K01981]
  120912722: 5S ribosomal RNA [K01981]
  120912723: 5S ribosomal RNA [K01981]
  120912724: 5S ribosomal RNA [K01981]
  120912725: 5S ribosomal RNA [K01981]
  120912726: 5S ribosomal RNA [K01981]
  120912728: 5S ribosomal RNA [K01981]
  120912729: 5S ribosomal RNA [K01981]
  120912730: 5S ribosomal RNA [K01981]
  120912731: 5S ribosomal RNA [K01981]
  120912732: 5S ribosomal RNA [K01981]
  120912733: 5S ribosomal RNA [K01981]
  120912734: 5S ribosomal RNA [K01981]
  120912735: 5S ribosomal RNA [K01981]
  120912736: 5S ribosomal RNA [K01981]
  120912737: 5S ribosomal RNA [K01981]
  120912738: 5S ribosomal RNA [K01981]
  120912739: 5S ribosomal RNA [K01981]
  120912740: 5S ribosomal RNA [K01981]
  120912741: 5S ribosomal RNA [K01981]
  120912742: 5S ribosomal RNA [K01981]
  120912743: 5S ribosomal RNA [K01981]
  120912744: 5S ribosomal RNA [K01981]
  120912745: 5S ribosomal RNA [K01981]
  120912746: 5S ribosomal RNA [K01981]
  120912747: 5S ribosomal RNA [K01981]
  120912748: 5S ribosomal RNA [K01981]
  120912749: 5S ribosomal RNA [K01981]
  120912750: 5S ribosomal RNA [K01981]
  120912751: 5S ribosomal RNA [K01981]
  120912752: 5S ribosomal RNA [K01981]
  120912753: 5S ribosomal RNA [K01981]
  120912754: 5S ribosomal RNA [K01981]
  120912755: 5S ribosomal RNA [K01981]
  120912756: 5S ribosomal RNA [K01981]
  120912757: 5S ribosomal RNA [K01981]
  120912758: 5S ribosomal RNA [K01981]
  120912759: 5S ribosomal RNA [K01981]
  120912760: 5S ribosomal RNA [K01981]
  120912761: 5S ribosomal RNA [K01981]
  120912762: 5S ribosomal RNA [K01981]
  120912764: 5S ribosomal RNA [K01981]
  120912765: 5S ribosomal RNA [K01981]
  120912766: 5S ribosomal RNA [K01981]
  120912767: 5S ribosomal RNA [K01981]
  120912768: 5S ribosomal RNA [K01981]
  120912769: 5S ribosomal RNA [K01981]
  120912770: 5S ribosomal RNA [K01981]
  120912771: 5S ribosomal RNA [K01981]
  120912772: 5S ribosomal RNA [K01981]
  120912773: 5S ribosomal RNA [K01981]
  120912774: 5S ribosomal RNA [K01981]
  120912775: 5S ribosomal RNA [K01981]
  120912776: 5S ribosomal RNA [K01981]
  120912777: 5S ribosomal RNA [K01981]
  120912778: 5S ribosomal RNA [K01981]
  120912779: 5S ribosomal RNA [K01981]
  120912780: 5S ribosomal RNA [K01981]
  120912781: 5S ribosomal RNA [K01981]
  120912782: 5S ribosomal RNA [K01981]
  120912783: 5S ribosomal RNA [K01981]
  120912785: 5S ribosomal RNA [K01981]
  120912786: 5S ribosomal RNA [K01981]
  120912787: 5S ribosomal RNA [K01981]
  120912788: 5S ribosomal RNA [K01981]
  120912789: 5S ribosomal RNA [K01981]
  120912790: 5S ribosomal RNA [K01981]
  120912791: 5S ribosomal RNA [K01981]
  120912792: 5S ribosomal RNA [K01981]
  120912793: 5S ribosomal RNA [K01981]
  120912794: 5S ribosomal RNA [K01981]
  120912795: 5S ribosomal RNA [K01981]
  120912796: 5S ribosomal RNA [K01981]
  120912797: 5S ribosomal RNA [K01981]
  120912798: 5S ribosomal RNA [K01981]
  120912799: 5S ribosomal RNA [K01981]
  120912801: 5S ribosomal RNA [K01981]
  120912802: 5S ribosomal RNA [K01981]
  120912803: 5S ribosomal RNA [K01981]
  120912804: 5S ribosomal RNA [K01981]
  120912805: 5S ribosomal RNA [K01981]
  120912806: 5S ribosomal RNA [K01981]
  120912807: 5S ribosomal RNA [K01981]
  120912808: 5S ribosomal RNA [K01981]
  120912809: 5S ribosomal RNA [K01981]
  120912810: 5S ribosomal RNA [K01981]
  120912811: 5S ribosomal RNA [K01981]
  120912812: 5S ribosomal RNA [K01981]
  120912813: 5S ribosomal RNA [K01981]
  120912814: 5S ribosomal RNA [K01981]
  120912815: 5S ribosomal RNA [K01981]
  120912816: 5S ribosomal RNA [K01981]
  120912817: 5S ribosomal RNA [K01981]
  120912818: 5S ribosomal RNA [K01981]
  120912819: 5S ribosomal RNA [K01981]
  120912820: 5S ribosomal RNA [K01981]
  120912821: 5S ribosomal RNA [K01981]
  120912822: 5S ribosomal RNA [K01981]
  120912823: 5S ribosomal RNA [K01981]
  120912824: 5S ribosomal RNA [K01981]
  120912825: 5S ribosomal RNA [K01981]
  120912826: 5S ribosomal RNA [K01981]
  120912827: 5S ribosomal RNA [K01981]
  120912828: 5S ribosomal RNA [K01981]
  120912829: 5S ribosomal RNA [K01981]
  120912830: 5S ribosomal RNA [K01981]
  120912831: 5S ribosomal RNA [K01981]
  120912832: 5S ribosomal RNA [K01981]
  120912833: 5S ribosomal RNA [K01981]
  120912834: 5S ribosomal RNA [K01981]
  120912835: 5S ribosomal RNA [K01981]
  120912837: 5S ribosomal RNA [K01981]
  120912838: 5S ribosomal RNA [K01981]
  120912839: 5S ribosomal RNA [K01981]
  120912840: 5S ribosomal RNA [K01981]
  120912841: 5S ribosomal RNA [K01981]
  120912842: 5S ribosomal RNA [K01981]
  120912843: 5S ribosomal RNA [K01981]
  120912844: 5S ribosomal RNA [K01981]
  120912845: 5S ribosomal RNA [K01981]
  120912846: 5S ribosomal RNA [K01981]
  120912847: 5S ribosomal RNA [K01981]
  120912848: 5S ribosomal RNA [K01981]
  120912849: 5S ribosomal RNA [K01981]

This pathway is Ribosome - Rana temporaria (common frog).
KEGG pathway rtem03010
